L-phenylalanine biosynthesis in Maribacter ulvicola

Class: Amino-acid biosynthesis. Proteins placed by automatic annotation (unreviewed entries).

Sub-pathway: phenylpyruvate from prephenate
Step 1 of 1: prephenate dehydratase (EC 4.2.1.51). Genes: SAMN05421797_10659 (A0A1N6Y373)
  prephenate + H(+) = 3-phenylpyruvate + CO2 + H2O [RHEA:21648]
